Organism: Marchantia polymorpha
Source: MapMan bin assignment (MapMan store resource 538)

Component (1):
mapoly0114s0015

Component (1):
mapoly0009s0225

MapMan bin: Cell division > meiotic recombination > DNA strand exchange > RAD51c-XRCC3 accessory DSB repair heterodimer
Identifier: 13.3.4.3
Parent bin: Cell division > meiotic recombination > DNA strand exchange
Child terms with annotated genes: Cell division > meiotic recombination > DNA strand exchange > RAD51c-XRCC3 accessory DSB repair heterodimer > component RAD51C (1); Cell division > meiotic recombination > DNA strand exchange > RAD51c-XRCC3 accessory DSB repair heterodimer > component XRCC3 (1)
